Fatty acid oxidation in Acinetobacter guillouiae KCTC 23200
Subsystem of AGORA2 Acinetobacter guillouiae KCTC 23200, a genome-scale metabolic model of Acinetobacter guillouiae KCTC 23200, version 2.01. It holds 8 reactions and 12 genes.

- Acetyl-CoA + Butanoyl-CoA <=> 3-Oxohexanoyl-CoA + Coenzyme A in the cytosol. acetyl-CoA C-acyltransferase (butanoyl-CoA) (r) (EC 2.3.1.16), encoded by (TR14_RS17530 or TR14_RS11755 or TR14_RS00775 or TR14_RS14565 or TR14_RS21145 or TR14_RS02335 or TR14_RS07660) or (TR14_RS02335 or TR14_RS02230 or TR14_RS00775 or TR14_RS11755 or TR14_RS14565 or TR14_RS21145 or TR14_RS23120 or TR14_RS07660 or TR14_RS17530 or TR14_RS23400).
- Acetyl-CoA + Hexanoyl-CoA (n-C6:0CoA) <=> 3-Oxooctanoyl-CoA + Coenzyme A in the cytosol. acetyl-CoA C-acyltransferase (hexanoyl-CoA) (r) (EC 2.3.1.16), encoded by TR14_RS02335 or TR14_RS07660 or TR14_RS14565 or TR14_RS21145 or TR14_RS11755 or TR14_RS00775 or TR14_RS17530.
- Acetyl-CoA + Octanoyl-CoA (n-C8:0CoA) <=> 3-Oxodecanoyl-CoA + Coenzyme A in the cytosol. acetyl-CoA C-acyltransferase (octanoyl-CoA) (r) (EC 2.3.1.16), encoded by TR14_RS00775 or TR14_RS11755 or TR14_RS02335 or TR14_RS07660 or TR14_RS21145 or TR14_RS14565 or TR14_RS17530.
- Acetyl-CoA + Decanoyl-CoA (n-C10:0CoA) <=> 3-Oxododecanoyl-CoA + Coenzyme A in the cytosol. acetyl-CoA C-acyltransferase (decanoyl-CoA) (r) (EC 2.3.1.16), encoded by TR14_RS02335 or TR14_RS07660 or TR14_RS14565 or TR14_RS21145 or TR14_RS11755 or TR14_RS00775 or TR14_RS17530.
- Acetyl-CoA + Dodecanoyl-CoA (n-C12:0CoA) <=> 3-Oxotetradecanoyl-CoA + Coenzyme A in the cytosol. acetyl-CoA C-acyltransferase (dodecanoyl-CoA) (r) (EC 2.3.1.16), encoded by TR14_RS07660 or TR14_RS02335 or TR14_RS21145 or TR14_RS14565 or TR14_RS11755 or TR14_RS00775 or TR14_RS17530.
- Acetyl-CoA + Tetradecanoyl-CoA (n-C14:0CoA) <=> 3-oxopalmitoyl-CoA(4-) + Coenzyme A in the cytosol. acetyl-CoA C-acyltransferase (tetradecanoyl-CoA) (r) (EC 2.3.1.16), encoded by TR14_RS17530 or TR14_RS11755 or TR14_RS00775 or TR14_RS02335 or TR14_RS07660 or TR14_RS21145 or TR14_RS14565.
- acyl carrier protein + Acetyl-CoA <=> Acetyl-ACP + Coenzyme A in the cytosol. Acetyl Coenzyme A Acp Transacylase (EC 2.3.1.38), encoded by TR14_RS04465 and unknown gene.
- acyl carrier protein + Malonyl-CoA <=> Coenzyme A + Malonyl-[acyl-carrier protein] in the cytosol. Malonyl Coenzyme A-Acp Transacylase (EC 2.3.1.85), encoded by TR14_RS14665.

Genes: TR14_RS17530, TR14_RS11755, TR14_RS00775, TR14_RS14565, TR14_RS21145, TR14_RS02335, TR14_RS07660, TR14_RS02230, TR14_RS23120, TR14_RS23400, TR14_RS04465, TR14_RS14665